A KEGG organism pathway
Organism: Streptococcus suis D12 (serotype 9) (Prokaryotes > Bacteria > Bacilli > Streptococcus)
Derived from the reference map by orthology, which does not show that the pathway is active here.

Reactions
  4-Methylcatechol => 2-Hydroxy-5-methyl-cis,cis-muconic semialdehyde. 4-Methylcatechol + Oxygen <=> 2-Hydroxy-5-methyl-cis,cis-muconic semialdehyde (R05295, EC 1.13.11.2). Catalysed by catechol 2,3-dioxygenase: SSUD12_1639.
  2-Hydroxy-5-methyl-cis,cis-muconate <=> 2-Oxo-5-methyl-cis-muconate (R05389, EC 5.3.2.6). Catalysed by 4-oxalocrotonate tautomerase: SSUD12_0947.
  2,3-Dihydroxytoluene => 2-Hydroxy-6-keto-2,4-heptadienoate. 2,3-Dihydroxytoluene + Oxygen <=> 2-Hydroxy-6-keto-2,4-heptadienoate (R04089, EC 1.13.11.2). Catalysed by catechol 2,3-dioxygenase: SSUD12_1639.

Compounds on the reference map, across all species
Pyruvate; Acetyl-CoA; Acetaldehyde; Propanoyl-CoA; Propanal; 2-Hydroxy-2,4-pentadienoate; Toluate; 2,3-Dihydroxytoluene; 4-Hydroxy-2-oxopentanoate; 2-Hydroxy-6-keto-2,4-heptadienoate; p-Cymene; p-Cumic alcohol; 4-Isopropylbenzaldehyde; p-Cumate; cis-2,3-Dihydroxy-2,3-dihydro-p-cumate; 2,3-Dihydroxy-p-cumate; 2-Hydroxy-3-carboxy-6-oxo-7-methylocta-2,4-dienoate; 2-Hydroxy-6-oxo-7-methylocta-2,4-dienoate; 1,6-Dihydroxy-5-methylcyclohexa-2,4-dienecarboxylate; cis-1,2-Dihydroxy-4-methylcyclohexa-3,5-diene-1-carboxylate; 4-Methylcatechol; 1,2-Dihydroxy-6-methylcyclohexa-3,5-dienecarboxylate; p-Xylene; 4-Methylbenzyl alcohol; p-Tolualdehyde; 2-Hydroxy-5-methyl-cis,cis-muconic semialdehyde; 4-Hydroxy-2-oxohexanoic acid; m-Xylene; 3-Methylbenzaldehyde; m-Methylbenzoate; o-Xylene; 2-Methylbenzyl alcohol; 2-Methylbenzaldehyde; o-Toluate; 3-Methylbenzyl alcohol; 2-Hydroxy-5-methyl-cis,cis-muconate; 2-Oxo-5-methyl-cis-muconate; 2-Hydroxy-cis-hex-2,4-dienoate

Name of this pathway: Xylene degradation - Streptococcus suis D12 (serotype 9)
KEGG pathway ssk00622
Class: Metabolism > Xenobiotics biodegradation and metabolism

Related pathways
  Glycolysis / Gluconeogenesis; Citrate cycle (TCA cycle); Propanoate metabolism
